Alpha-ribazole biosynthesis in Sebaldella termitidis ATCC 33386

Class: Nucleoside biosynthesis. Proteins placed by automatic annotation (unreviewed entries).

Sub-pathway: alpha-ribazole from 5,6-dimethylbenzimidazole
Step 1 of 2: nicotinate-nucleotide--dimethylbenzimidazole phosphoribosyltransferase (EC 2.4.2.21). Genes: Sterm_1025 (D1AFK8)
  5,6-dimethylbenzimidazole + nicotinate beta-D-ribonucleotide = alpha-ribazole 5'-phosphate + nicotinate + H(+) [RHEA:11196]
